L-threonine biosynthesis in Schinkia azotoformans LMG 9581

Class: Amino-acid biosynthesis. Proteins placed by automatic annotation (unreviewed entries).

Sub-pathway: L-threonine from L-aspartate
Step 1 of 5: aspartate kinase (EC 2.7.2.4). Genes: BAZO_15794 (K6CUL3), BAZO_15369 (K6D7K0)
  L-aspartate + ATP = 4-phospho-L-aspartate + ADP [RHEA:23776]
Step 2 of 5: aspartate-semialdehyde dehydrogenase (EC 1.2.1.11). Genes: asd (BAZO_15789, K6DT25)
  L-aspartate 4-semialdehyde + phosphate + NADP(+) = 4-phospho-L-aspartate + NADPH + H(+) [RHEA:24284]
Step 3 of 5: homoserine dehydrogenase (EC 1.1.1.3). Genes: BAZO_08616 (K6DGY2), BAZO_00330 (K6DS77)
  L-homoserine + NADP(+) = L-aspartate 4-semialdehyde + NADPH + H(+) [RHEA:15761]
Step 4 of 5: homoserine kinase (EC 2.7.1.39). Genes: thrB (BAZO_08621, K6C8W5)
  L-homoserine + ATP = O-phospho-L-homoserine + ADP + H(+) [RHEA:13985]
Step 5 of 5: threonine synthase (EC 4.2.3.1). Genes: BAZO_13129 (K6C091)
  O-phospho-L-homoserine + H2O = L-threonine + phosphate [RHEA:10840]
